MapMan bin: Vesicle trafficking > ER export trafficking > Coat protein II (COPII) coatomer machinery > coat protein recruiting > small GTPase (Sar1)
Species: Eragrostis curvula
Database: MapMan bin assignment (PLAZA 5.0)
Identifier: 22.1.1.2.1
Parent bin: Vesicle trafficking > ER export trafficking > Coat protein II (COPII) coatomer machinery > coat protein recruiting

Genes assigned to this bin (9):
EJB05_12495, EJB05_30631, EJB05_13014, EJB05_12494, EJB05_01110, EJB05_32109, EJB05_12991, EJB05_13008, EJB05_01094
